RNA processing > RNA homeostasis > mRNA quality control > regulatory protein (RGG)
Beta vulgaris subsp. vulgaris, MapMan bin assignment (MapMan store resource 534)

Identifier: 16.4.1.1
Parent bin: RNA processing > RNA homeostasis > mRNA quality control

Genes assigned to this bin (2):
- bv1_017570_ozfr
- bv5_105020_gnzi
